Roseitalea-porphyridii (paromita98/RECONSTRUCTION-OF-GENOME-SCALE-METABOLIC-MODEL): 6-gingerol analog biosynthesis (engineered)
Organism: Roseitalea porphyridii
44 reactions and 3 genes.

1. Butanoate:CoA ligase (AMP-forming), EC 6.2.1.3
   ATP + CoA + Butyrate => PPi + H+ + AMP + Butyryl-CoA  (cytosol)

2. Palmitate:CoA ligase (AMP-forming), EC 6.2.1.3
   ATP + CoA + Palmitate => PPi + H+ + AMP + Palmitoyl-CoA  (cytosol)

3. acyl-CoA oxidase (hexadecanoyl-CoA), peroxisomal, EC 1.3.3.6
   O2 + Palmitoyl-CoA => H2O2 + (2E)-Hexadecenoyl-CoA  (cytosol)
   Genes: NZ_CP036532_1_2388507_2387344

4. 4-Coumarate:CoA ligase (AMP-forming), EC 6.2.1.12
   ATP + CoA + 4-Coumarate => PPi + H+ + AMP + 4-Coumaroyl-CoA  (cytosol)

5. Caffeate:CoA ligase (AMP-forming), EC 6.2.1.12
   ATP + CoA + Caffeate => PPi + H+ + AMP + Caffeoyl-CoA  (cytosol)

6. Ferulate:CoA ligase (AMP-forming), EC 6.2.1.34
   ATP + CoA + Ferulate => PPi + H+ + AMP + Feruloyl-CoA  (cytosol)
   Genes: NZ_CP036532_1_441983_443503 or NZ_CP036532_1_918127_916604

7. Sinapate:CoA ligase (AMP-forming), EC 6.2.1.12
   ATP + CoA + Sinapate => PPi + H+ + AMP + Sinapoyl-CoA  (cytosol)

8. trans-Cinnamate:CoA ligase (AMP-forming), EC 6.2.1.12
   ATP + CoA + (E)-Cinnamate => PPi + H+ + AMP + Cinnamoyl-CoA  (cytosol)

9. 4-coumarate:CoA ligase (AMP-forming), EC 6.2.1.12
   ATP + CoA + 5-Hydroxyferulate => PPi + AMP + 5-Hydroxyferuloyl-CoA  (cytosol)

10. FACOAL140(ISO), EC 6.2.1.3
   ATP + CoA + fa1 => PPi + AMP + fa1coa  (cytosol)

11. FACOAL150(anteiso), EC 6.2.1.3
   ATP + CoA + fa4 => PPi + AMP + fa4coa  (cytosol)

12. FACOAL150(ISO), EC 6.2.1.3
   ATP + CoA + fa3 => PPi + AMP + fa3coa  (cytosol)

13. FACOAL160(ISO), EC 6.2.1.3
   ATP + CoA + fa6 => PPi + AMP + fa6coa  (cytosol)

14. FACOAL170(anteiso), EC 6.2.1.3
   ATP + CoA + fa12 => PPi + AMP + fa12coa  (cytosol)

15. FACOAL170(ISO), EC 6.2.1.3
   ATP + CoA + fa11 => PPi + AMP + fa11coa  (cytosol)

16. acyl-coenzyme A ligase, EC 6.2.1.3
   ATP + CoA + Myristic acid => PPi + H+ + AMP + Myristoyl-CoA  (cytosol)

17. acyl-CoA oxidase, EC 1.3.3.6
   O2 + Myristoyl-CoA => H2O2 + (2E)-Tetradecenoyl-CoA  (cytosol)
   Genes: NZ_CP036532_1_2388507_2387344

18. fatty-acid-CoA ligase (decanoate transport via vectoral Co-A coupling), EC 6.2.1.3
   ATP [cytosol] + CoA [cytosol] + H+ [extracellular space] + Decanoate [extracellular space] => PPi [cytosol] + 2 H+ [cytosol] + AMP [cytosol] + Decanoyl-CoA [cytosol]

19. acyl-CoA oxidase (decanoyl-CoA), peroxisomal, EC 1.3.3.6
   O2 + Decanoyl-CoA => H2O2 + (2E)-Decenoyl-CoA  (cytosol)
   Genes: NZ_CP036532_1_2388507_2387344

20. fatty-acid-CoA ligase (dodecanoate transport via vectoral Co-A coupling), EC 6.2.1.3
   ATP [cytosol] + CoA [cytosol] + H+ [extracellular space] + ddca [extracellular space] => PPi [cytosol] + 2 H+ [cytosol] + AMP [cytosol] + Lauroyl-CoA [cytosol]

21. acyl-CoA oxidase (dodecanoyl-CoA), peroxisomal, EC 1.3.3.6
   O2 + Lauroyl-CoA => H2O2 + (2E)-Dodecenoyl-CoA  (cytosol)
   Genes: NZ_CP036532_1_2388507_2387344

22. fatty-acid-CoA ligase (tetradecanoate transport via vectoral Co-A coupling), EC 6.2.1.3
   ATP [cytosol] + CoA [cytosol] + H+ [extracellular space] + Myristic acid [extracellular space] => PPi [cytosol] + 2 H+ [cytosol] + AMP [cytosol] + Myristoyl-CoA [cytosol]

23. fatty-acid-CoA ligase (tetradecenoate transport via vectoral Co-A coupling), EC 6.2.1.3
   ATP [cytosol] + CoA [cytosol] + H+ [extracellular space] + tetradecenoate [extracellular space] => PPi [cytosol] + H+ [cytosol] + AMP [cytosol] + Tetradecenoyl-CoA [cytosol]

24. fatty-acid-CoA ligase (hexadecanoate transport via vectoral Co-A coupling), EC 6.2.1.3
   ATP [cytosol] + CoA [cytosol] + H+ [extracellular space] + Palmitate [extracellular space] => PPi [cytosol] + 2 H+ [cytosol] + AMP [cytosol] + Palmitoyl-CoA [cytosol]

25. fatty-acid-CoA ligase (hexadecenoate transport via vectoral Co-A coupling), EC 6.2.1.3
   ATP [cytosol] + CoA [cytosol] + H+ [extracellular space] + hexadecenoate [extracellular space] => PPi [cytosol] + H+ [cytosol] + AMP [cytosol] + Hexadecenoyl-CoA [cytosol]

26. fatty-acid-CoA ligase (octadecanoate transport via vectoral Co-A coupling), EC 6.2.1.3
   ATP [cytosol] + CoA [cytosol] + H+ [extracellular space] + ocdca [extracellular space] => PPi [cytosol] + 2 H+ [cytosol] + AMP [cytosol] + strcoa [cytosol]

27. acyl-CoA oxidase (octadecanoyl-CoA), peroxisomal, EC 1.3.3.6
   H+ + O2 + strcoa => H2O2 + (2E)-Octadecenoyl-CoA  (cytosol)
   Genes: NZ_CP036532_1_2388507_2387344

28. fatty-acid-CoA ligase (octadecenoate transport via vectoral Co-A coupling), EC 6.2.1.3
   ATP [cytosol] + CoA [cytosol] + H+ [extracellular space] + octadecenoate [extracellular space] => PPi [cytosol] + H+ [cytosol] + AMP [cytosol] + Octadecenoyl-CoA [cytosol]

29. fatty-acid-CoA ligase (hexanoate transport via vectoral Co-A coupling), EC 6.2.1.3
   ATP [cytosol] + CoA [cytosol] + H+ [extracellular space] + Hexanoate [extracellular space] => PPi [cytosol] + 2 H+ [cytosol] + AMP [cytosol] + Hexanoyl-CoA [cytosol]

30. fatty-acid-CoA ligase (octanoate transport via vectoral Co-A coupling), EC 6.2.1.3
   ATP [cytosol] + CoA [cytosol] + H+ [extracellular space] + octanoate [extracellular space] => PPi [cytosol] + 2 H+ [cytosol] + AMP [cytosol] + Octanoyl-CoA [cytosol]

31. octanoyl-CoA ligase, EC 6.2.1.3
   ATP + CoA + octanoate => PPi + H+ + AMP + Octanoyl-CoA  (cytosol)

32. fatty-acid--CoA ligase (octadecynoate), EC 6.2.1.3
   ATP + CoA + octadecynoate => PPi + AMP + Octadecynoyl-CoA  (cytosol)

33. acyl-coenzyme A ligase, EC 6.2.1.3
   ATP + CoA + ocdca => PPi + H+ + AMP + strcoa  (cytosol)

34. acyl-coenzyme A ligase, EC 6.2.1.3
   ATP + CoA + ddca => PPi + H+ + AMP + Lauroyl-CoA  (cytosol)

35. fatty-acid--CoA ligase (decanoate), peroxisomal, EC 6.2.1.3
   ATP + CoA + Decanoate => PPi + H+ + AMP + Decanoyl-CoA  (cytosol)

36. fatty-acid--CoA ligase (Iso-C16:1), EC 6.2.1.3
   ATP + CoA + Fatty acid (Iso-C16:1) <=> PPi + H+ + AMP + Iso-C16:1 CoA  (cytosol)

37. fatty-acid--CoA ligase (anteiso-C17:1), EC 6.2.1.3
   ATP + CoA + Fatty acid (Anteiso-C17:1) <=> PPi + H+ + AMP + Anteiso-C17:1 CoA  (cytosol)

38. fatty-acid--CoA ligase (Iso-C17:1), EC 6.2.1.3
   ATP + CoA + Fatty acid (Iso-C17:1) <=> PPi + H+ + AMP + Iso-C17:1 CoA  (cytosol)

39. fatty-acid--CoA ligase (Iso-C14:0), EC 6.2.1.3
   ATP + CoA + fa1 => PPi + AMP + Iso-C14:0 CoA  (cytosol)

40. fatty-acid--CoA ligase (anteiso-C15:0), EC 6.2.1.3
   ATP + CoA + fa4 => PPi + AMP + Anteiso-C15:0 CoA  (cytosol)

41. fatty-acid--CoA ligase (Iso-C15:0), EC 6.2.1.3
   ATP + CoA + fa3 => PPi + AMP + Iso-C15:0 CoA  (cytosol)

42. fatty-acid--CoA ligase (Iso-C16:0), EC 6.2.1.3
   ATP + CoA + fa6 => PPi + AMP + Iso-C16:0 CoA  (cytosol)

43. fatty-acid--CoA ligase (Iso-C17:0), EC 6.2.1.3
   ATP + CoA + fa11 => PPi + AMP + Iso-C17:0 CoA  (cytosol)

44. acyl coa transferase (c18:1(c9)), EC 6.2.1.3
   ATP + CoA + Oleate => PPi + H+ + AMP + cis-octadec-9-enoyl-coa  (cytosol)